Trehalose biosynthesis in Pseudomonas helleri

Class: Glycan biosynthesis. Proteins placed by automatic annotation (unreviewed entries).

Other members. Genes: treZ (GHO30_04550, A0A7X2CGV4)
